L-arginine biosynthesis in Marinobacter flavimaris

Class: Amino-acid biosynthesis. Proteins placed by automatic annotation (unreviewed entries).

Sub-pathway: N(2)-acetyl-L-ornithine from L-glutamate
Step 1 of 4: amino-acid N-acetyltransferase (EC 2.3.1.1). Genes: argA (DXI23_12605, A0A3D8H1J2)
  L-glutamate + acetyl-CoA = N-acetyl-L-glutamate + CoA + H(+) [RHEA:24292]
Step 1 of 4: amino-acid N-acetyltransferase (EC 2.3.1.1); glutamate N-acetyltransferase (EC 2.3.1.35). Genes: argJ (DXI23_18555, A0A3D8GZ24)
  L-glutamate + acetyl-CoA = N-acetyl-L-glutamate + CoA + H(+) [RHEA:24292]
  N(2)-acetyl-L-ornithine + L-glutamate = N-acetyl-L-glutamate + L-ornithine [RHEA:15349]
Step 2 of 4: acetylglutamate kinase (EC 2.7.2.8). Genes: argB (DXI23_12620, A0A3D8H1J7)
  N-acetyl-L-glutamate + ATP = N-acetyl-L-glutamyl 5-phosphate + ADP [RHEA:14629]
Step 3 of 4: N-acetyl-gamma-glutamyl-phosphate reductase (EC 1.2.1.38). Genes: argC (DXI23_18180, A0A3D8GYT5)
  N-acetyl-L-glutamate 5-semialdehyde + phosphate + NADP(+) = N-acetyl-L-glutamyl 5-phosphate + NADPH + H(+) [RHEA:21588]
Step 4 of 4: acetylornithine transaminase (EC 2.6.1.11). Genes: argD (DXI23_11290, A0A3D8H316)
  N(2)-acetyl-L-ornithine + 2-oxoglutarate = N-acetyl-L-glutamate 5-semialdehyde + L-glutamate [RHEA:18049]

Sub-pathway: carbamoyl phosphate from bicarbonate
Step 1 of 1: carbamoyl-phosphate synthase (glutamine-hydrolyzing) (EC 6.3.5.5). Genes: carA (DXI23_11475, A0A3D8H351)
  hydrogencarbonate + L-glutamine + 2 ATP + H2O = carbamoyl phosphate + L-glutamate + 2 ADP + phosphate + 2 H(+) [RHEA:18633]
  L-glutamine + H2O = L-glutamate + NH4(+) [RHEA:15889]
Step 1 of 1: carbamoyl-phosphate synthase (glutamine-hydrolyzing) (EC 6.3.5.5); carbamoyl-phosphate synthase (ammonia) (EC 6.3.4.16). Genes: carB (DXI23_11470, A0A3D8H4B9), carB (DXI23_03590, A0A3D8H7Q3)
  hydrogencarbonate + L-glutamine + 2 ATP + H2O = carbamoyl phosphate + L-glutamate + 2 ADP + phosphate + 2 H(+) [RHEA:18633]
  hydrogencarbonate + NH4(+) + 2 ATP = carbamoyl phosphate + 2 ADP + phosphate + 2 H(+) [RHEA:18029]

Sub-pathway: L-arginine from L-ornithine and carbamoyl phosphate
Step 2 of 3: argininosuccinate synthase (EC 6.3.4.5). Genes: argG (DXI23_01670, A0A3D8H723)
  L-citrulline + L-aspartate + ATP = 2-(N(omega)-L-arginino)succinate + AMP + diphosphate + H(+) [RHEA:10932]
Step 3 of 3: argininosuccinate lyase (EC 4.3.2.1). Genes: argH (DXI23_17645, A0A3D8GYL4)
  2-(N(omega)-L-arginino)succinate = fumarate + L-arginine [RHEA:24020]
